# Nitrotoluene degradation - Thiocapsa sp. M50B4
KEGG pathway thim00633
Organism: Thiocapsa sp. M50B4 (Prokaryotes > Bacteria > other Gammaproteobacteria > Thiocapsa)
Projected from a reference pathway through KEGG orthologs, so not all of it need apply to this organism.
Class: Metabolism > Xenobiotics biodegradation and metabolism

Reactions:
* Trinitrotoluene => 4-Hydroxylamino-2,6-dinitrotoluene. Trinitrotoluene + 2 NADPH + 2 H+ <=> 4-Hydroxylamino-2,6-dinitrotoluene + 2 NADP+ + H2O (R08014, EC 1.-.-.-). Catalysed by N-ethylmaleimide reductase: KFB96_18275.
* 2,4-Diamino-6-nitrotoluene <=> 2,4-Diamino-6-hydroxylaminotoluene (R08034, EC 1.12.99.6). Catalysed by hydrogenase large subunit: KFB96_22795; hydrogenase small subunit: KFB96_22810; uptake hydrogenase large subunit: KFB96_17305.
* 2,4-Diamino-6-hydroxylaminotoluene <=> 2,4,6-Triaminotoluene (R08035, EC 1.8.1.22). Catalysed by dissimilatory sulfite reductase alpha subunit: dsrA (KFB96_10680); dissimilatory sulfite reductase beta subunit: dsrB (KFB96_10675); dissimilatory sulfite reductase flavoprotein subunit: KFB96_10640.
* Trinitrotoluene => 4-Hydroxylamino-2,6-dinitrotoluene. Trinitrotoluene + 2 NADH + 2 H+ <=> 4-Hydroxylamino-2,6-dinitrotoluene + 2 NAD+ + H2O (R08017, EC 1.-.-.-). Catalysed by N-ethylmaleimide reductase: KFB96_18275.
* Trinitrotoluene => 2-Hydroxylamino-4,6-dinitrotoluene. Trinitrotoluene + 2 NADH + 2 H+ <=> 2-Hydroxylamino-4,6-dinitrotoluene + 2 NAD+ + H2O (R08042, EC 1.-.-.-). Catalysed by N-ethylmaleimide reductase: KFB96_18275.
